7-cyano-7-deazaguanine biosynthesis in Nitritalea halalkaliphila LW7

Class: Purine metabolism. Proteins placed by automatic annotation (unreviewed entries).

Member: 6-carboxytetrahydropterin synthase (EC 4.1.2.50). Genes: A3SI_15920 (I5BY46), A3SI_12689 (I5C1K1)
  7,8-dihydroneopterin 3'-triphosphate + H2O = 6-carboxy-5,6,7,8-tetrahydropterin + triphosphate + acetaldehyde + 2 H(+) [RHEA:27966]
Member: 7-carboxy-7-deazaguanine synthase (EC 4.3.99.3). Genes: queE (A3SI_12729, I5C1K7)
  6-carboxy-5,6,7,8-tetrahydropterin + H(+) = 7-carboxy-7-carbaguanine + NH4(+) [RHEA:27974]
